Solute transport > carrier-mediated transport > APC superfamily > APC family > gamma-aminobutyric acid transporter (GABP)
Aegilops tauschii, MapMan bin assignment (PLAZA 5.0)

Identifier: 24.2.3.5.3
Parent bin: Solute transport > carrier-mediated transport > APC superfamily > APC family

Genes assigned to this bin (5):
- AET3Gv20207600
- AET3Gv20535000
- AET3Gv21106300
- AET2Gv20691600
- AET3Gv21105600
